A KEGG organism pathway
Organism: Pseudovibrio sp. FO-BEG1 (Prokaryotes > Bacteria > Alphaproteobacteria > Pseudovibrio)
The steps and any description are KEGG's general ones. This genome's genes are matched to them by orthology.

## Reaction sequence 1
(1) D-Glucuronate <=> D-Fructuronate (R01482, EC 5.3.1.12). Catalysed by glucuronate isomerase: uxaC (PSE_1313), uxaC (PSE_p0105).
(2) D-Fructuronate <=> D-Mannonate. D-Mannonate + NAD+ <=> D-Fructuronate + NADH + H+ (R02454, EC 1.1.1.57). Catalysed by fructuronate reductase: PSE_1314.
(3) D-Mannonate <=> 2-Dehydro-3-deoxy-D-gluconate. D-Mannonate <=> 2-Dehydro-3-deoxy-D-gluconate + H2O (R05606, EC 4.2.1.8). Catalysed by mannonate dehydratase: uxuA (PSE_1321).
(4) 2-Dehydro-3-deoxy-D-gluconate <=> 2-Dehydro-3-deoxy-6-phospho-D-gluconate. ATP + 2-Dehydro-3-deoxy-D-gluconate <=> ADP + 2-Dehydro-3-deoxy-6-phospho-D-gluconate (R01541, EC 2.7.1.45). Catalysed by 2-dehydro-3-deoxygluconokinase: kdgK (PSE_3909), kdgK (PSE_5036), kdgK (PSE_p0106), kdgK (PSE_p0137).
(5) 2-Dehydro-3-deoxy-6-phospho-D-gluconate <=> Pyruvate + D-Glyceraldehyde 3-phosphate. 2-Dehydro-3-deoxy-6-phospho-D-gluconate <=> D-Glyceraldehyde 3-phosphate + Pyruvate (R05605, EC 4.1.2.14). Catalysed by 2-dehydro-3-deoxyphosphogluconate aldolase / (4S)-4-hydroxy-2-oxoglutarate aldolase: eda (PSE_3907), eda (PSE_4147).

## Reaction sequence 2
(1) D-Galacturonate <=> D-Tagaturonate (R01983, EC 5.3.1.12). Catalysed by glucuronate isomerase: uxaC.
(2) D-Tagaturonate => D-Altronate. D-Altronate + NAD+ <=> D-Tagaturonate + NADH + H+ (R02555, EC 1.1.1.58). Catalysed by tagaturonate reductase: PSE_p0104.
(3) D-Altronate => 2-Dehydro-3-deoxy-D-gluconate. D-Altronate <=> 2-Dehydro-3-deoxy-D-gluconate + H2O (R01540, EC 4.2.1.7). Catalysed by altronate hydrolase: PSE_p0103; altronate dehydratase small subunit: PSE_1136; altronate dehydratase large subunit: PSE_1135.
(4) 2-Dehydro-3-deoxy-D-gluconate <=> 2-Dehydro-3-deoxy-6-phospho-D-gluconate. Reaction R01541 (kdgK), as in step 4 of reaction sequence 1.
(5) 2-Dehydro-3-deoxy-6-phospho-D-gluconate <=> Pyruvate + D-Glyceraldehyde 3-phosphate. Reaction R05605 (eda), as in step 5 of reaction sequence 1.

## Reaction sequence 3 (genes listed for only part of it)
(1) D-Glucose 1-phosphate => UDP-glucose. UTP + D-Glucose 1-phosphate <=> Diphosphate + UDP-glucose (R00289, EC 2.7.7.9). Catalysed by UTP--glucose-1-phosphate uridylyltransferase: exoN (PSE_3207).
(2) UDP-glucose <=> UDP-glucuronate. UDP-glucose + H2O + 2 NAD+ <=> UDP-glucuronate + 2 NADH + 2 H+ (R00286, EC 1.1.1.22). Catalysed by UDPglucose 6-dehydrogenase: tuaD (PSE_2590).
(3) UDP-glucuronate <=> beta-D-Glucuronoside. Reaction R01383. No gene is listed for this step.
(4) beta-D-Glucuronoside => D-Glucuronate. H2O + beta-D-Glucuronoside <=> D-Glucuronate + Alcohol (R01478, EC 3.2.1.31). Catalysed by beta-glucuronidase: PSE_1319.
(5) D-Glucuronate <=> L-Gulonate. L-Gulonate + NADP+ <=> D-Glucuronate + NADPH + H+ (R01481, EC 1.1.1.2). Catalysed by alcohol dehydrogenase (NADP+): PSE_5041.
(6) L-Gulonate => L-Gulono-1,4-lactone. Reaction R02933. No gene is listed for this step.
(7) L-Gulono-1,4-lactone => Ascorbate. Reaction R03184 then R00647 or R10053. No gene is listed for this step.

## Further reactions
- 3-Dehydro-L-gulonate => 3-Dehydro-L-gulonate 6-phosphate. 3-Dehydro-L-gulonate + ATP <=> 3-Dehydro-L-gulonate 6-phosphate + ADP (R07127, EC 2.7.1.53). Catalysed by L-xylulokinase: lyx (PSE_0450).
- L-Xylulose <=> L-Xylulose 5-phosphate. ATP + L-Xylulose <=> ADP + L-Xylulose 5-phosphate (R01901, EC 2.7.1.53). Catalysed by L-xylulokinase: lyx.
- D-Xylonate <=> 2-Dehydro-3-deoxy-D-xylonate. D-Xylonate <=> 2-Dehydro-3-deoxy-D-xylonate + H2O (R02429, EC 4.2.1.82). Catalysed by xylonate dehydratase: PSE_1302.
- 2,5-Dioxopentanoate => 2-Oxoglutarate. 2,5-Dioxopentanoate + NADP+ + H2O <=> 2-Oxoglutarate + NADPH + H+ (R00264, EC 1.2.1.26). Catalysed by 2,5-dioxopentanoate dehydrogenase: PSE_p0205.
- 2,5-Dioxopentanoate => 2-Oxoglutarate. 2,5-Dioxopentanoate + NAD+ + H2O <=> 2-Oxoglutarate + NADH + H+ (R11768, EC 1.2.1.-). Catalysed by alpha-ketoglutaric semialdehyde dehydrogenase: PSE_1183.
- 5-Dehydro-4-deoxy-D-glucuronate <=> (4S)-4,6-Dihydroxy-2,5-dioxohexanoate (R04383, EC 5.3.1.17). Catalysed by 4-deoxy-L-threo-5-hexosulose-uronate ketol-isomerase: kduI (PSE_2878).
- 2-Dehydro-3-deoxy-D-gluconate <=> (4S)-4,6-Dihydroxy-2,5-dioxohexanoate. 2-Dehydro-3-deoxy-D-gluconate + NAD+ <=> (4S)-4,6-Dihydroxy-2,5-dioxohexanoate + NADH + H+ (R01542, EC 1.1.1.127). Catalysed by 2-dehydro-3-deoxy-D-gluconate 5-dehydrogenase: PSE_2877.
- D-Ribulose 5-phosphate <=> D-Xylulose 5-phosphate (R01529, EC 5.1.3.1). Catalysed by ribulose-phosphate 3-epimerase: rpe (PSE_4036).
- D-Ribulose <=> D-Ribulose 5-phosphate. ATP + D-Ribulose <=> ADP + D-Ribulose 5-phosphate (R01526, EC 2.7.1.47). Catalysed by D-ribulokinase: PSE_2368.
- D-Ribulose 1-phosphate <=> Glycerone phosphate + Glycolaldehyde (R12696, EC 4.1.2.17). Catalysed by L-fuculose-phosphate aldolase: fucA (PSE_2519).

## Compounds on the reference map, across all species
Pyruvate; 2-Oxoglutarate; UDP-glucose; D-Glucose 1-phosphate; Glycerone phosphate; Glycerol; UDP-glucuronate; D-Xylose; D-Glucuronate; D-Ribulose 5-phosphate; 2-Dehydro-3-deoxy-D-gluconate; D-Arabinose; D-Xylulose 5-phosphate; L-Arabinose; Glycolaldehyde; D-Ribulose; D-Xylulose; L-Xylulose; D-Galacturonate; Xylitol; 2,5-Dioxopentanoate; Pectate; Ribitol; D-Lyxose; D-Xylonate; L-Ribulose; D-Mannonate; L-Arabitol; D-Tagaturonate; 3-Dehydro-L-gulonate; Pectin; CDP-ribitol; L-Gulonate; D-Altronate; D-Fructuronate; D-Ribitol 5-phosphate; L-Ribulose 5-phosphate; L-Lyxose; D-Arabitol; D-Xylonolactone; Digalacturonate; L-Glyceraldehyde; D-Xylono-1,4-lactone; beta-D-Glucuronoside; L-Xylulose 5-phosphate; 2-Dehydro-3-deoxy-D-xylonate; 5-Dehydro-4-deoxy-D-glucuronate; (4S)-4,6-Dihydroxy-2,5-dioxohexanoate; (4R,5S)-4,5,6-Trihydroxy-2,3-dioxohexanoate; D-Glucuronate 1-phosphate; L-Xylonate; L-Lyxonate; 4-(4-Deoxy-alpha-D-gluc-4-enuronosyl)-D-galacturonate; L-Xylulose 1-phosphate; 3-Dehydro-L-gulonate 6-phosphate; L-Galactonate; 2-Dehydro-3-deoxy-L-galactonate; D-Ribulose 1-phosphate; 4-Deoxy-L-threo-hex-4-enopyranuronate

Name of this pathway: Pentose and glucuronate interconversions - Pseudovibrio sp. FO-BEG1
KEGG pathway psf00040
Class: Metabolism > Carbohydrate metabolism

## Modules complete in this genome
- Glucuronate degradation, glucuronate => pyruvate + glyceraldehyde-3P (M00061)
- Galacturonate degradation, bacteria, galacturonate => pyruvate + glyceraldehyde-3P (M00631)

## Related pathways
- Glycolysis / Gluconeogenesis; Citrate cycle (TCA cycle); Pentose phosphate pathway; Galactose metabolism; Ascorbate and aldarate metabolism; Starch and sucrose metabolism; Amino sugar and nucleotide sugar metabolism; Glycerolipid metabolism; Inositol phosphate metabolism; Riboflavin metabolism
